Organism: Oxynema aestuarii AP17. Proteins placed by automatic annotation (unreviewed entries).

Sub-pathway: N(2)-acetyl-L-ornithine from L-glutamate
Step 1 of 4: amino-acid N-acetyltransferase (EC 2.3.1.1); glutamate N-acetyltransferase (EC 2.3.1.35). Genes: argJ (HCG48_16205, A0A6H1U2T5)
  L-glutamate + acetyl-CoA = N-acetyl-L-glutamate + CoA + H(+) [RHEA:24292]
  N(2)-acetyl-L-ornithine + L-glutamate = N-acetyl-L-glutamate + L-ornithine [RHEA:15349]
Step 2 of 4: acetylglutamate kinase (EC 2.7.2.8). Genes: argB (HCG48_10770, A0A6H1TWR6)
  N-acetyl-L-glutamate + ATP = N-acetyl-L-glutamyl 5-phosphate + ADP [RHEA:14629]
Step 3 of 4: N-acetyl-gamma-glutamyl-phosphate reductase (EC 1.2.1.38). Genes: argC (HCG48_22090, A0A6H1U3K3)
  N-acetyl-L-glutamate 5-semialdehyde + phosphate + NADP(+) = N-acetyl-L-glutamyl 5-phosphate + NADPH + H(+) [RHEA:21588]
Step 4 of 4: acetylornithine transaminase (EC 2.6.1.11). Genes: argD (HCG48_08975, A0A6H1TW65)
  N(2)-acetyl-L-ornithine + 2-oxoglutarate = N-acetyl-L-glutamate 5-semialdehyde + L-glutamate [RHEA:18049]

Sub-pathway: carbamoyl phosphate from bicarbonate
Step 1 of 1: carbamoyl-phosphate synthase (glutamine-hydrolyzing) (EC 6.3.5.5). Genes: carA (HCG48_12290, A0A6H1TYH9)
  hydrogencarbonate + L-glutamine + 2 ATP + H2O = carbamoyl phosphate + L-glutamate + 2 ADP + phosphate + 2 H(+) [RHEA:18633]
  L-glutamine + H2O = L-glutamate + NH4(+) [RHEA:15889]
Step 1 of 1: carbamoyl-phosphate synthase (glutamine-hydrolyzing) (EC 6.3.5.5); carbamoyl-phosphate synthase (ammonia) (EC 6.3.4.16). Genes: carB (HCG48_04340, A0A6H1TTZ8)
  hydrogencarbonate + L-glutamine + 2 ATP + H2O = carbamoyl phosphate + L-glutamate + 2 ADP + phosphate + 2 H(+) [RHEA:18633]
  hydrogencarbonate + NH4(+) + 2 ATP = carbamoyl phosphate + 2 ADP + phosphate + 2 H(+) [RHEA:18029]

Sub-pathway: L-arginine from L-ornithine and carbamoyl phosphate
Step 2 of 3: argininosuccinate synthase (EC 6.3.4.5). Genes: argG (HCG48_20775, A0A6H1U2X8)
  L-citrulline + L-aspartate + ATP = 2-(N(omega)-L-arginino)succinate + AMP + diphosphate + H(+) [RHEA:10932]
Step 3 of 3: argininosuccinate lyase (EC 4.3.2.1). Genes: argH (HCG48_20500, A0A6H1U3E4)
  2-(N(omega)-L-arginino)succinate = fumarate + L-arginine [RHEA:24020]

Pathway: L-arginine biosynthesis (amino-acid biosynthesis) in Oxynema aestuarii AP17.
